Protein homeostasis > autophagy > nucleation complexes > complex-I component ATG14
Vanilla planifolia, MapMan bin assignment (PLAZA 5.0)

Identifier: 19.3.2.5
Parent bin: Protein homeostasis > autophagy > nucleation complexes

Genes assigned to this bin (1):
- HPP92_009232
